Glycogen biosynthesis in Neiella litorisoli

Class: Glycan biosynthesis. Proteins placed by automatic annotation (unreviewed entries).

Member: glucose-1-phosphate adenylyltransferase (EC 2.7.7.27). Genes: glgC (IC617_11855, A0A8J6QHX7), glgC (IC617_12145, A0A8J6UJ93)
  alpha-D-glucose 1-phosphate + ATP + H(+) = ADP-alpha-D-glucose + diphosphate [RHEA:12120]
Member: starch synthase (EC 2.4.1.21). Genes: glgA (IC617_17750, A0A8J6UMZ9)
  [(1->4)-alpha-D-glucosyl](n) + ADP-alpha-D-glucose = [(1->4)-alpha-D-glucosyl](n+1) + ADP + H(+) [RHEA:18189]
Other members. Genes: glgB (IC617_09015, A0A8J6UIZ7)
